# Pinene, camphor and geraniol degradation - Microbacterium arborescens
KEGG pathway mark00907
Organism: Microbacterium arborescens (Prokaryotes > Bacteria > Actinomycetota > Microbacterium)
The steps and any description are KEGG's general ones. This genome's genes are matched to them by orthology.
Class: Metabolism > Metabolism of terpenoids and polyketides

Reactions
  7-Methyl-3-oxo-6-octenoyl-CoA => 5-Methylhex-4-enoyl-CoA. 7-Methyl-3-oxo-6-octenoyl-CoA + CoA <=> 5-Methylhex-4-enoyl-CoA + Acetyl-CoA (R08091, EC 2.3.1.16). Catalysed by acetyl-CoA acyltransferase: QUC20_06595.
  (2E)-5-Methylhexa-2,4-dienoyl-CoA => 3-Hydroxy-5-methylhex-4-enoyl-CoA. (2E)-5-Methylhexa-2,4-dienoyl-CoA + H2O <=> 3-Hydroxy-5-methylhex-4-enoyl-CoA (R08093, EC 4.2.1.17). Catalysed by enoyl-CoA hydratase: QUC20_02135.
  5-Methyl-3-oxo-4-hexenoyl-CoA => 3-Methylcrotonyl-CoA. 5-Methyl-3-oxo-4-hexenoyl-CoA + CoA <=> 3-Methylcrotonyl-CoA + Acetyl-CoA (R08095, EC 2.3.1.16). Catalysed by acetyl-CoA acyltransferase: QUC20_06595.
  cis-2-Methyl-5-isopropylhexa-2,5-dienoyl-CoA => 3-Hydroxy-2,6-dimethyl-5-methylene-heptanoyl-CoA. cis-2-Methyl-5-isopropylhexa-2,5-dienoyl-CoA + H2O <=> 3-Hydroxy-2,6-dimethyl-5-methylene-heptanoyl-CoA (R06411, EC 4.2.1.17). Catalysed by enoyl-CoA hydratase: QUC20_02135.
  trans-2-Methyl-5-isopropylhexa-2,5-dienoyl-CoA => 3-Hydroxy-2,6-dimethyl-5-methylene-heptanoyl-CoA. trans-2-Methyl-5-isopropylhexa-2,5-dienoyl-CoA + H2O <=> 3-Hydroxy-2,6-dimethyl-5-methylene-heptanoyl-CoA (R06412, EC 4.2.1.17). Catalysed by enoyl-CoA hydratase: QUC20_02135.
  Links (R)-(+)-Citronellal and Citronellate. (R)-(+)-Citronellal + NAD+ + H2O <=> Citronellate + NADH + H+ (R08087, EC 1.2.1.-). Catalysed by citronellol/citronellal dehydrogenase: QUC20_02030.
  Links (S)-(-)-Citronellal and Citronellate. (S)-(-)-Citronellal + NAD+ + H2O <=> Citronellate + NADH + H+ (R08096, EC 1.2.1.-). Catalysed by citronellol/citronellal dehydrogenase: QUC20_02030.
  Links beta-Citronellol and (R)-(+)-Citronellal. beta-Citronellol + NAD+ <=> (R)-(+)-Citronellal + NADH + H+ (R10125, EC 1.1.1.-). Catalysed by citronellol/citronellal dehydrogenase: QUC20_02030.
  Links (-)-Citronellol and (S)-(-)-Citronellal. (-)-Citronellol + NAD+ <=> (S)-(-)-Citronellal + NADH + H+ (R10126, EC 1.1.1.-). Catalysed by citronellol/citronellal dehydrogenase: QUC20_02030.
